Organism: Rhodocyclaceae bacterium Thauera-like, genome GCA_002863805.1 (Betaproteobacteria); 1 of 2 orthologous groups of one pathway present.

- AsnB, Asparagine synthetase B (glutamine-hydrolyzing) (COG0367; EC 6.3.5.4): B4966_11295 (AUM00686.1, 600 aa), B4966_11350 (AUM00697.1, 646 aa), B4966_13490 (AUM01050.1, 604 aa), B4966_14285 (AUM01192.1, 590 aa)
Not found in this genome: AsnA (COG2502)

Pathway or system: Asparagine biosynthesis.
